One subsystem of 1547448.3 (emmamglass/ProbioticsAndWomensHealth), a genome-scale metabolic model of Arachnia rubra: 18 reactions and 20 genes.
The model file names no subsystems; reactions are grouped by the subsystem or pathway that their identifiers have in BiGG, VMH, KEGG or MetaCyc, so a group may be only a fragment of its pathway.
The model names genes by KEGG entries, such as ppc:HMPREF9154_1664. These are probably homologs, not this organism's own genes.

- L-Tyrosine + 2-Oxoglutarate ⇌ p-hydroxyphenylpyruvate + L-Glutamate in the cytosol. Tyrosine Transaminase (EC 2.6.1.1, 2.6.1.5, 2.6.1.57), encoded by ppc:HMPREF9154_1664 or ppc:HMPREF9154_1944.
- 2-Octaprenyl-3-methyl-5-hydroxy-6-methoxy-1,4-benzoquinone + S-Adenosyl-L-methionine ⇌ Ubiquinone-8 + S-Adenosyl-homocysteine + 3 H+ in the cytosol. R05614 (EC 2.1.1.64), encoded by ido:I598_3100 or lgu:LG3211_4397 or halk:CUU95_15270.
- 2-Octaprenyl-6-hydroxyphenol + S-Adenosyl-L-methionine ⇌ 2-Octaprenyl-6-methoxyphenol + S-Adenosyl-homocysteine + H+ in the cytosol. S-Adenosyl-L-Methionine:3-(All-Trans-Octaprenyl)Benzene-1,2-Diol 2-O-Methyltransferase (EC 2.1.1.222), encoded by ido:I598_3100 or lgu:LG3211_4397 or halk:CUU95_15270.
- 3-Polyprenylcatechol + S-Adenosyl-L-methionine ⇌ 2-Polyprenyl-6-methoxyphenol + S-Adenosyl-homocysteine + H+ in the cytosol. S-Adenosyl-L-Methionine:3-Polyprenylcatechol 1-O-Methyltransferase; (EC 2.1.1.-, 2.1.1.222), encoded by ido:I598_3100 or lgu:LG3211_4397 or halk:CUU95_15270.
- 2-Polyprenyl-3-methyl-5-hydroxy-6-methoxy-1,4-benzoquinone + S-Adenosyl-L-methionine ⇌ Q + S-Adenosyl-homocysteine in the cytosol. R08781 (EC 2.1.1.114, 2.1.1.64), encoded by ido:I598_3100 or lgu:LG3211_4397 or halk:CUU95_15270.
- 2-Polyprenyl-6-methoxy-1,4-benzoquinone + S-Adenosyl-L-methionine ⇌ 2-Polyprenyl-3-methyl-6-methoxy-1,4-benzoquinone + S-Adenosyl-homocysteine + H+ in the cytosol. R08774 (EC 2.1.1.201), encoded by ppc:HMPREF9154_2417 or thef:E1B22_09945.
- 2dmmq7 + S-Adenosyl-L-methionine ⇌ S-Adenosyl-homocysteine + H+ + mql7 in the cytosol. S-Adenosyl-L-Methione:Demethylmenaquinone Methyltransferase (EC 2.1.1.163), encoded by ppc:HMPREF9154_2417 or thef:E1B22_09945.
- Demethylmenaquinol + S-Adenosyl-L-methionine ⇌ S-Adenosyl-homocysteine + H+ + Menaquinol in the cytosol. S-adenosyl-L-methione:demethylmenaquinol methyltransferase (EC 2.1.1.163), encoded by ppc:HMPREF9154_2417 or thef:E1B22_09945.
- mql7 + NADH + H+ ⇌ Menaquinol + NAD in the cytosol. Nadh:Menaquinone Oxidoreductase (EC 1.6.5.2), encoded by pact:CA264_10595 or bcz:BCE33L3128 or dat:HRM2_16600 or ppc:HMPREF9154_1599 or rbar:AWN76_018435 or lam:LA2_05990.
- SHCHC → H2O + Succinylbenzoate in the cytosol. (1R,6R)-6-hydroxy-2-succinylcyclohexa-2,4-diene-1-carboxylate hydrolyase (2-succinylbenzoate-forming) (EC 4.2.1.113), encoded by ppc:HMPREF9154_2423.
- Succinylbenzoate + ATP + CoA → Succinylbenzoyl-CoA + PPi + AMP + H+ in the cytosol. O-Succinylbenzoate:CoA ligase (AMP-forming) (EC 6.2.1.26), encoded by ppc:HMPREF9154_2425.
- H+ + Succinylbenzoyl-CoA ⇌ 1,4-Dihydroxy-2-naphthoyl-CoA + H2O in the cytosol. Naphthoate Synthase (EC 4.1.3.36), encoded by ppc:HMPREF9154_2945.
- H2O + 1,4-Dihydroxy-2-naphthoyl-CoA → CoA + H+ + 1-4-Dihydroxy-2-naphthoate in the cytosol. 1,4-dihydroxy-2-naphthoyl-CoA hydrolase (EC 3.1.2.28), encoded by tfa:BW733_02045.
- 1-4-Dihydroxy-2-naphthoate + Phytyl diphosphate → Demethylphylloquinone + CO2 + PPi + 2 H+ in the cytosol. rxn04673 (EC 2.5.1.-), encoded by ppc:HMPREF9154_2424.
- Demethylphylloquinone + S-Adenosyl-L-methionine → Vitamin K1 + S-Adenosyl-homocysteine + H+ in the cytosol. rxn04674 (EC 2.1.1.163), encoded by ppc:HMPREF9154_2417 or thef:E1B22_09945.
- 2-Octaprenyl-6-methoxy-1,4-benzoquinone + S-Adenosyl-L-methionine → 2-Octaprenyl-3-methyl-6-methoxy-1,4-benzoquinone + S-Adenosyl-homocysteine + H+ in the cytosol. rxn03397_c (EC 2.1.1.201), encoded by ppc:HMPREF9154_2417 or thef:E1B22_09945.
- Chorismate ⇌ Isochorismate in the cytosol. Menf (EC 5.4.4.2, 5.4.99.6), encoded by ppc:HMPREF9154_2411.
- Isochorismate + 2-Oxoglutarate + H+ → 2-Succinyl-5-enolpyruvyl-6-hydroxy-3-cyclohexene-1-carboxylate + CO2 in the cytosol. Sephchc Synthase (EC 2.2.1.9), encoded by ppc:HMPREF9154_2422.

Genes: pact:CA264_10595, bcz:BCE33L3128, dat:HRM2_16600, ppc:HMPREF9154_1599, rbar:AWN76_018435, lam:LA2_05990, ppc:HMPREF9154_2425, ppc:HMPREF9154_1664, ppc:HMPREF9154_1944, ido:I598_3100, lgu:LG3211_4397, halk:CUU95_15270, ppc:HMPREF9154_2423, ppc:HMPREF9154_2417, thef:E1B22_09945, ppc:HMPREF9154_2945, ppc:HMPREF9154_2424, ppc:HMPREF9154_2422, ppc:HMPREF9154_2411, tfa:BW733_02045

Subsystem: Ubiquinone and other terpenoid-quinone biosynthesis